Organism: Candida albicans SC5314. Proteins placed by automatic annotation (unreviewed entries).

Sub-pathway: L-serine from 3-phospho-D-glycerate
Step 1 of 3: phosphoglycerate dehydrogenase (EC 1.1.1.95); 2-oxoglutarate reductase (EC 1.1.1.399). Genes: SER33 (CAALFM_C112030WA, Q5A3K7)
  (2R)-3-phosphoglycerate + NAD(+) = 3-phosphooxypyruvate + NADH + H(+) [RHEA:12641]
  (R)-2-hydroxyglutarate + NAD(+) = 2-oxoglutarate + NADH + H(+) [RHEA:49612]
Step 2 of 3: phosphoserine transaminase (EC 2.6.1.52). Genes: SER1 (CAALFM_C206210CA, Q59P52)
  O-phospho-L-serine + 2-oxoglutarate = 3-phosphooxypyruvate + L-glutamate [RHEA:14329]
  4-(phosphooxy)-L-threonine + 2-oxoglutarate = (R)-3-hydroxy-2-oxo-4-phosphooxybutanoate + L-glutamate [RHEA:16573]

Not placed at a step:
Other members. Genes: SER2 (CAALFM_C202690WA, Q5A0H3)

Pathway: L-serine biosynthesis (amino-acid biosynthesis) in Candida albicans SC5314.
